Organism: Candidatus Planktophila vernalis. Proteins placed by automatic annotation (unreviewed entries).

Member: beta-ketoacyl-[acyl-carrier-protein] synthase I (EC 2.3.1.41); beta-ketoacyl-[acyl-carrier-protein] synthase II (EC 2.3.1.179). Genes: A7sIIA15_02235 (A0A249KSD5)
  a fatty acyl-[ACP] + malonyl-[ACP] + H(+) = a 3-oxoacyl-[ACP] + holo-[ACP] + CO2 [RHEA:22836]
  (9Z)-hexadecenoyl-[ACP] + malonyl-[ACP] + H(+) = 3-oxo-(11Z)-octadecenoyl-[ACP] + holo-[ACP] + CO2 [RHEA:55040]
Other members. Genes: acpP (A7sIIA15_02240, A0A249KSF5)

Pathway: fatty acid biosynthesis (lipid metabolism) in Candidatus Planktophila vernalis.
